Organism: Aegilops tauschii
Source: MapMan bin assignment (PLAZA 5.0)

Glutamyl-tRNA synthetase (1):
AET6Gv20177000

Glutamyl-tRNA reductase (3):
AET7Gv20318600, AET1Gv20435400, AET1Gv20141800

Glutamyl-tRNA reductase regulation (3):
AET6Gv20269700, AET5Gv20437300, AET7Gv20684800

Glutamate-1-semialdehyde-2,1-aminomutase (1):
AET7Gv20638700

MapMan bin: Coenzyme metabolism > tetrapyrrol biosynthesis > 5-aminolevulinic acid formation
Identifier: 7.12.1
Parent bin: Coenzyme metabolism > tetrapyrrol biosynthesis
Child terms with annotated genes: Coenzyme metabolism > tetrapyrrol biosynthesis > 5-aminolevulinic acid formation > glutamyl-tRNA synthetase (GluRS) (1); Coenzyme metabolism > tetrapyrrol biosynthesis > 5-aminolevulinic acid formation > glutamyl-tRNA reductase (3); Coenzyme metabolism > tetrapyrrol biosynthesis > 5-aminolevulinic acid formation > glutamyl-tRNA reductase regulation (3); Coenzyme metabolism > tetrapyrrol biosynthesis > 5-aminolevulinic acid formation > glutamate-1-semialdehyde-2,1-aminomutase (1)
